Ubiquinone biosynthesis in Desulfobacter postgatei 2ac9

Class: Cofactor biosynthesis. Proteins placed by automatic annotation (unreviewed entries).

Member: demethylmenaquinone methyltransferase (EC 2.1.1.163). Genes: menG (DespoDRAFT_01853, I5B2Q0)
  a 2-demethylmenaquinol + S-adenosyl-L-methionine = a menaquinol + S-adenosyl-L-homocysteine + H(+) [RHEA:42640]
